A KEGG organism pathway
Organism: Aliarcobacter cryaerophilus (Prokaryotes > Bacteria > Campylobacterota > Aliarcobacter)
Derived from the reference map by orthology, which does not show that the pathway is active here.

Reaction sequence 1
1. L-Glutamate => N-Acetyl-L-glutamate. Acetyl-CoA + L-Glutamate <=> CoA + N-Acetyl-L-glutamate (R00259, EC 2.3.1.1). Catalysed by amino-acid N-acetyltransferase: ACRYA_0712; glutamate N-acetyltransferase / amino-acid N-acetyltransferase: argJ (ACRYA_0553).
2. N-Acetyl-L-glutamate => N-Acetyl-L-glutamate 5-phosphate. ATP + N-Acetyl-L-glutamate <=> ADP + N-Acetyl-L-glutamate 5-phosphate (R02649, EC 2.7.2.8). Catalysed by acetylglutamate kinase: argB (ACRYA_0243).
3. N-Acetyl-L-glutamate 5-phosphate => N-Acetyl-L-glutamate 5-semialdehyde. N-Acetyl-L-glutamate 5-semialdehyde + Orthophosphate + NADP+ <=> N-Acetyl-L-glutamate 5-phosphate + NADPH + H+ (R03443, EC 1.2.1.38). Catalysed by N-acetyl-gamma-glutamyl-phosphate reductase: argCII (ACRYA_0902).
4. N-Acetyl-L-glutamate 5-semialdehyde => N-Acetylornithine. N-Acetylornithine + 2-Oxoglutarate <=> N-Acetyl-L-glutamate 5-semialdehyde + L-Glutamate (R02283, EC 2.6.1.11). Catalysed by acetylornithine/N-succinyldiaminopimelate aminotransferase: argDII (ACRYA_1019), argD (ACRYA_1907).
5. N-Acetylornithine <=> L-Ornithine. N-Acetylornithine + L-Glutamate <=> L-Ornithine + N-Acetyl-L-glutamate (R02282, EC 2.3.1.35). Catalysed by glutamate N-acetyltransferase / amino-acid N-acetyltransferase: argJ.

Reaction sequence 2
1. Carbamoyl phosphate + L-Ornithine => L-Citrulline. Carbamoyl phosphate + L-Ornithine <=> Orthophosphate + L-Citrulline (R01398, EC 2.1.3.3). Catalysed by ornithine carbamoyltransferase: argF (ACRYA_1014).
2. L-Citrulline + L-Aspartate => N-(L-Arginino)succinate. ATP + L-Citrulline + L-Aspartate <=> AMP + Diphosphate + N-(L-Arginino)succinate (R01954, EC 6.3.4.5). Catalysed by argininosuccinate synthase: argG (ACRYA_1154).
3. N-(L-Arginino)succinate => L-Arginine + Fumarate. N-(L-Arginino)succinate <=> Fumarate + L-Arginine (R01086, EC 4.3.2.1). Catalysed by argininosuccinate lyase: argH (ACRYA_0608).

Reaction sequence 3 (genes listed for only part of it)
1. Ammonia => L-Glutamine. ATP + L-Glutamate + Ammonia <=> ADP + Orthophosphate + L-Glutamine (R00253, EC 6.3.1.2). Catalysed by glutamine synthetase: glnA (ACRYA_1367).
2. L-Glutamine => Carbamoyl phosphate. 2 ATP + L-Glutamine + HCO3- + H2O <=> 2 ADP + Orthophosphate + L-Glutamate + Carbamoyl phosphate (R00575, EC 6.3.5.5). Catalysed by carbamoyl-phosphate synthase large subunit: carB (ACRYA_0742); carbamoyl-phosphate synthase small subunit: carA (ACRYA_1912).
3. Carbamoyl phosphate => L-Citrulline. Reaction R01398 (argF), as in step 1 of reaction sequence 2.
4. L-Citrulline => N-(L-Arginino)succinate. Reaction R01954 (argG), as in step 2 of reaction sequence 2.
5. N-(L-Arginino)succinate => L-Arginine. Reaction R01086 (argH), as in step 3 of reaction sequence 2.
6. L-Arginine => CO2 + Ammonia. Reaction R13308. No gene is listed for this step.

Further reactions
- L-Glutamate <=> Ammonia. L-Glutamate + NADP+ + H2O <=> 2-Oxoglutarate + Ammonia + NADPH + H+ (R00248, EC 1.4.1.4). Catalysed by glutamate dehydrogenase (NADP+): gdhA (ACRYA_1681).
- L-Glutamine => Ammonia. L-Glutamine + H2O <=> L-Glutamate + Ammonia (R00256, EC 3.5.1.2, 6.3.5.5). Catalysed by carbamoyl-phosphate synthase large subunit: carB; carbamoyl-phosphate synthase small subunit: carA; phosphoribosylformylglycinamidine synthase subunit PurQ / glutaminase: purQ (ACRYA_1729).
- 2-Oxoglutarate => L-Glutamate. L-Aspartate + 2-Oxoglutarate <=> Oxaloacetate + L-Glutamate (R00355, EC 2.6.1.1). Catalysed by aspartate aminotransferase: aspB (ACRYA_0915).

This pathway is Arginine biosynthesis - Aliarcobacter cryaerophilus.
KEGG pathway acre00220
Class: Metabolism > Amino acid metabolism

Modules complete in this genome
- Ornithine biosynthesis, glutamate => ornithine (M00028)
- Arginine biosynthesis, ornithine => arginine (M00844)
